Quorum sensing - Streptomyces bingchenggensis
KEGG pathway sbh02024
Organism: Streptomyces bingchenggensis (Prokaryotes > Bacteria > Actinomycetota > Streptomyces)
Derived from the reference map by orthology, which does not show that the pathway is active here.
Class: Cellular Processes > Cellular community - prokaryotes

Quorum sensing (QS) is a regulatory system that allows bacteria to share information about cell density and adjust gene expression accordingly. All QS bacteria produce and release chemical signal molecules called autoinducers (AIs) that increase in concentration as a function of cell density. The most commonly studied AIs belong to one of the following three categories: acylated homoserine lactones, also referred to as AI-1, used by Gram-negative bacteria; peptide signals, used by Gram-positive bacteria; and AI-2, used by both Gram-negative and Gram-positive bacteria. QS can be divided into at least 4 steps: production of AIs by the bacterial cell; release of AIs, either actively or passively, into the surrounding environment; recognition of AIs by specific receptors; and leading to changes in gene regulation once they exceed a threshold concentration. The processes controlled by QS include virulence, competence, conjugation, antibiotic production, motility, sporulation, and biofilm formation.

Genes
  trpE (SBI_07936): anthranilate synthase component I [K01657; EC 4.1.3.27]
  aroG (SBI_07845): phospho-2-dehydro-3-deoxyheptonate aldolase [K01626; EC 2.5.1.54]
  SBI_07844: putative anthranilate synthase [K13063; EC 2.6.1.86]
  kdpE (SBI_03258): putative two-component system response regulator for high-affinity potassium transport system [K07667]
  SBI_00292: putative two-component system response regulator [K07667]
  SBI_05911: glutamate decarboxylase [K01580; EC 4.1.1.15]
  SBI_03628: amino acid permease-associated region [K20265]
  SBI_02481: ABC transporter substrate binding protein [K02055]
  SBI_05201: extracellular solute-binding protein family 1 [K02055]
  SBI_02483: ABC transporter, permease protein [K02053]
  SBI_05203: ABC transporter, permease protein [K02053]
  SBI_02484: spermidine/putrescine ABC transporter, permease protein [K02054]
  SBI_05202: hypothetical protein [K02054]
  SBI_02482: ABC transporter [K02052]
  SBI_05204: spermidine/putrescine ABC transporter ATPase subunit [K02052]
  SBI_07977: branched-chain amino acid transport system substrate-binding protein [K01999]
  SBI_09472: branched-chain amino acid transport system substrate-binding protein [K01999]
  SBI_04839: lipoprotein [K01999]
  SBI_07976: putative branched-chain amino acid ABC transporter permease protein [K01997]
  SBI_09471: inner-membrane translocator [K01997]
  SBI_07975: putative branched-chain amino acid ABC transporter permease protein [K01998]
  SBI_09470: branched chain amino acid ABC transporter ATPase [K01995]
  SBI_07974: branched-chain amino acid transport system ATP-binding protein [K01995]
  SBI_07973: branched-chain amino acid ABC transporter ATP-binding protein [K01996]
  SBI_09469: branched chain amino acid ABC transporter ATPase [K01996]
  SBI_01436: beta-lactamase domain-containing protein [K13075; EC 3.1.1.81]
  SBI_03542: Pectate lyase/Amb allergen [K01728; EC 4.2.2.2]
  SBI_07422: putative pectate lyase [K01728; EC 4.2.2.2]
  SBI_08109: putative secreted pectate lyase [K01728; EC 4.2.2.2]
  SBI_08116: pectate lyase [K01728; EC 4.2.2.2]
  SBI_08113: putative bifunctional pectate lyase/pectinesterase [K01728; EC 4.2.2.2]
  SBI_03671: hypothetical protein [K20273]
  SBI_03672: putative neutral zinc metalloprotease [K20273]
  SBI_04972: hypothetical protein [K20273]
  fadD2 (SBI_07154): putative long chain fatty acid:CoA ligase [K01897; EC 6.2.1.3]
  SBI_07831: acyl-CoA synthetase, long-chain fatty acid:CoA ligase [K01897; EC 6.2.1.3]
  fadD1 (SBI_02738): putative long chain fatty acid:CoA ligase [K01897; EC 6.2.1.3]
  SBI_06854: acyl-CoA ligase [K01897; EC 6.2.1.3]
  SBI_07635: AMP-dependent synthetase and ligase [K01897; EC 6.2.1.3]
  SBI_08381: acyl-CoA synthetase, long chain-fatty acid:CoA ligase [K01897; EC 6.2.1.3]
  SBI_01094: long-chain-fatty-acid--CoA ligase [K01897; EC 6.2.1.3]
  SBI_06609: hypothetical protein [K10914]
  SBI_08510: transcriptional regulator, Crp/Fnr family protein [K10914]
  SBI_05821: transcriptional regulator [K10914]
  SBI_03215: Crp/Fnr family transcriptional regulator [K10914]
  SBI_09150: putative glycosylhydrolase [K01218; EC 3.2.1.78]
  SBI_02330: putative riboflavin/cytosine deaminase [K11752; EC 3.5.4.26, 1.1.1.193]
  SBI_01635: bifunctional deaminase-reductase-like protein [K11752; EC 3.5.4.26, 1.1.1.193]
  SBI_04133: putative peptide ABC transporter substrate-binding protein [K15580]
  SBI_04120: putative transporter peptide-binding protein [K15580]
  SBI_04132: putative peptide ABC transporter permease protein [K15581]
  SBI_04119: oligopeptide ABC transporter substrate-binding protein [K15581]
  SBI_04118: putative transporter substrate-binding protein [K15582]
  SBI_04131: putative peptide ABC transporter permease protein [K15582]
  SBI_04130: putative peptide ABC transporter ATP-binding protein [K15583]
  SBI_04117: peptide ABC transporter ATP-binding protein [K15583]
  SBI_04129: putative peptide ABC transporter ATP-binding protein [K10823]
  SBI_04116: putative peptide ABC transporter ATP-binding protein [K10823]
  SBI_00476: putative ABC transporter substrate-binding protein [K02035]
  SBI_00604: extracellular solute-binding protein family 5 [K02035]
  SBI_01017: putative solute-binding lipoprotein [K02035]
  SBI_01273: ABC transporter solute-bing protein [K02035]
  SBI_01435: twin-arginine translocation pathway signal [K02035]
  SBI_02178: extracellular solute-binding protein [K02035]
  SBI_02917: extracellular solute-binding protein family 5 [K02035]
  SBI_03156: 4-phytase [K02035]
  SBI_03608: oligopeptide-binding lipoprotein [K02035]
  SBI_04106: ABC transporter protein [K02035]
  SBI_04136: putative lipoprotein [K02035]
  SBI_04237: ABC peptide transporter binding protein [K02035]
  SBI_04378: oligopeptide-binding lipoprotein [K02035]
  SBI_08470: lipoprotein oligopeptide binding protein [K02035]
  SBI_00689: extracellular solute-binding protein [K02035]
  SBI_09483: putative ABC transporter substrate-binding protein [K02035]
  SBI_09533: peptide-binding transport protein [K02035]
  SBI_09710: extracellular solute-binding protein family 5 [K02035]
  SBI_09792: extracellular solute-binding protein family 5 [K02035]
  SBI_08789: putative extracellular solute-binding protein [K02035]
  SBI_08919: extracellular solute-binding protein [K02035]
  SBI_00473: ABC transporter, membrane spanning protein [K02033]
  SBI_00603: binding-protein-dependent transport systems inner membrane component [K02033]
  SBI_01016: transport system permease protein [K02033]
  SBI_01274: ABC transporter permease protein [K02033]
  SBI_02177: ABC transporter, permease protein [K02033]
  SBI_02916: ABC-type dipeptide/oligopeptide/nickel transport system, permease component [K02033]
  SBI_03154: binding-protein-dependent transport systems inner membrane component [K02033]
  SBI_03607: oligopeptide transport system integral membrane protein [K02033]
  SBI_04107: BldKC, ABC transport system integral membrane protein [K02033]
  SBI_04236: ABC transporter, permease protein [K02033]
  SBI_08790: oligopeptide ABC transporter permease protein [K02033]
  SBI_00690: binding-protein-dependent transport systems inner membrane component [K02033]
  SBI_08920: binding-protein-dependent transport systems membrane component [K02033]
  SBI_09484: ABC-type dipeptide/oligopeptide/nickel transport system, permease component [K02033]
  SBI_09534: peptide ABC transporter integral membrane protein [K02033]
  SBI_09709: binding-protein-dependent transport systems inner membrane component [K02033]
  SBI_09791: binding-protein-dependent transport systems inner membrane component [K02033]
  SBI_01433: binding-protein-dependent transport systems inner membrane component [K02033]
  SBI_00602: binding-protein-dependent transport systems inner membrane component [K02034]
  SBI_01275: ABC transporter permease protein [K02034]
  SBI_01434: binding-protein-dependent transport systems inner membrane component [K02034]
  SBI_02176: binding-protein-dependent transport systems inner membrane component [K02034]
  SBI_02915: putative ABC transporter permease protein [K02034]
  SBI_03155: oligopeptide transport integral membrane protein [K02034]
  SBI_03609: oligopeptide transport integral membrane protein [K02034]
  SBI_04105: ABC transporter integral membrane protein [K02034]
  SBI_04235: oligopeptide ABC transporter, permease [K02034]
  SBI_08791: dipeptide/oligopeptide/nickel permease [K02034]
  SBI_00691: ABC dipeptide transporter, permease component [K02034]
  SBI_08921: binding-protein-dependent transport systems inner membrane component [K02034]
  SBI_09485: putative peptide transporter [K02034]
  SBI_09535: binding-protein-dependent transport systems inner membrane component [K02034]
  SBI_09790: binding-protein-dependent transport systems inner membrane component [K02034]
  SBI_00472: ABC transporter, membrane spanning protein [K02034]
  SBI_09708: ABC transporter related protein [K02031]
  SBI_03606: oligopeptide ABC transporter ATP-binding protein [K02031]
  SBI_00470: putative ABC transporter ATP-binding protein [K02031]
  SBI_00601: oligopeptide/dipeptide ABC transporter, ATPase subunit [K02031]
  SBI_01276: ABC transporter ATP-binding protein [K02031]
  SBI_01431: oligopeptide/dipeptide ABC transporter, ATP-binding protein-like protein [K02031]
  SBI_02175: ABC transporter, ATP-binding protein [K02031]
  SBI_02914: oligopeptide/dipeptide ABC transporter ATPase subunit [K02031]
  SBI_03153: putative peptide ABC transporter, ATP-binding protein [K02031]
  SBI_04234: peptide ABC transporter, ATP-binding protein [K02031]
  SBI_08793: oligopeptide/dipeptide ABC transporter ATPase subunit [K02031]
  SBI_08794: glutathione import ATP-binding protein GsiA [K02031]
  SBI_08922: putative oligopeptide ABC transporter ATP-binding protein [K02031]
  SBI_09486: ABC peptide transporter, ATP-binding component [K02031]
  SBI_09536: oligopeptide ABC transporter ATP-binding protein [K02031]
  SBI_09789: oligopeptide/dipeptide ABC transporter, ATPase subunit [K02031]
  SBI_04108: BldKD putative oligopeptide ABC transporter subunit [K02031]
  SBI_00692: putative ABC transporter ATP-binding protein [K02031]
  SBI_04109: ABC transporter ATP-binding protein [K02032]
  SBI_09788: oligopeptide/dipeptide ABC transporter, ATPase subunit [K02032]
  SBI_01430: oligopeptide/dipeptide ABC transporter, ATPase subunit [K02032]
  SBI_00693: oligopeptide/dipeptide ABC transporter, ATPase subunit [K02032]
  SBI_03605: ABC transporter ATP-binding protein [K02032]
  SBI_05379: putative inner membrane protein translocase component YidC [K03217]
  SBI_06706: hypothetical protein [K03217]
  secE (SBI_06158): preprotein translocase subunit SecE [K03073]
  secG (SBI_08032): preprotein translocase subunit SecG [K03075]
  secY (SBI_06209): preprotein translocase subunit SecY [K03076]
  SBI_02395: secreted protein [K03210]
  SBI_06502: preprotein translocase subunit SecA [K03070; EC 7.4.2.8]
  SBI_03477: putative signal recognition particle receptor [K03110]
  ffh (SBI_03471): signal recognition particle protein [K03106; EC 3.6.5.4]
  SBI_08798: non-hemolytic phospholipase C [K01114; EC 3.1.4.3]
  SBI_06949: hypothetical protein [K20483; EC 3.13.2.4]
  SBI_06950: hypothetical protein [K20484; EC 3.13.2.4]
